Organism: Chryseobacterium elymi. Proteins placed by automatic annotation (unreviewed entries).

Member: UDP-glucose--hexose-1-phosphate uridylyltransferase (EC 2.7.7.12). Genes: DRF60_08150 (A0A3D9DMW3)
  alpha-D-galactose 1-phosphate + UDP-alpha-D-glucose = alpha-D-glucose 1-phosphate + UDP-alpha-D-galactose [RHEA:13989]
Member: UDP-glucose 4-epimerase (EC 5.1.3.2). Genes: galE (DRF60_07575, A0A3D9DMD3)
  UDP-alpha-D-glucose = UDP-alpha-D-galactose [RHEA:22168]

Pathway: galactose metabolism (carbohydrate metabolism) in Chryseobacterium elymi.
